Pathway: Base excision repair - Brachyistius frenatus (kelp perch)
KEGG pathway bfre03410
Organism: Brachyistius frenatus (kelp perch) (Eukaryotes > Animals > Fishes > other Teleostei)
Projected from a reference pathway through KEGG orthologs, so not all of it need apply to this organism.
Class: Genetic Information Processing > Replication and repair

Genes
- pole (138627298): (RefSeq) DNA polymerase epsilon catalytic subunit A [K02324; EC 2.7.7.7]
- pole2 (138625941): (RefSeq) DNA polymerase epsilon subunit 2 [K02325; EC 2.7.7.7]
- pole3 (138631191): (RefSeq) DNA polymerase epsilon subunit 3 [K02326; EC 2.7.7.7]
- pold1 (138622379): (RefSeq) DNA polymerase delta catalytic subunit [K02327; EC 2.7.7.7]
- pold2 (138621557): (RefSeq) DNA polymerase delta subunit 2 [K02328]
- polb (138626273): DNA polymerase beta [K02330; EC 2.7.7.7, 4.2.99.-]
- polg (138622839): (RefSeq) LOW QUALITY PROTEIN: DNA polymerase subunit gamma-1 [K02332; EC 2.7.7.7]
- polg2 (138620184): (RefSeq) DNA polymerase subunit gamma-2 isoform X1 [K02333]
- pold3 (138626898): (RefSeq) DNA polymerase delta subunit 3 [K03504]
- pold4 (138628780): (RefSeq) DNA polymerase delta subunit 4 isoform X1 [K03505]
- pole4 (138621166): (RefSeq) DNA polymerase epsilon subunit 4 [K03506; EC 2.7.7.7]
- poll (138624645): DNA polymerase lambda [K03512; EC 2.7.7.7, 4.2.99.-]
- mutyh (138618729): A/G-specific adenine glycosylase [K03575; EC 3.2.2.31]
- unga (138627276): uracil-DNA glycosylase [K03648; EC 3.2.2.27]
- mpg (138630897): DNA-3-methyladenine glycosylase [K03652; EC 3.2.2.21]
- ogg1 (138636159): N-glycosylase/DNA lyase [K03660; EC 3.2.2.-, 4.2.99.18]
- fen1 (138615085): (RefSeq) flap endonuclease 1 [K04799; EC 3.1.-.-]
- 138629058: probable flap endonuclease 1 homolog [K04799; EC 3.1.-.-]
- pcna (138626281): (RefSeq) proliferating cell nuclear antigen [K04802]
- 138617148: poly(ADP-ribose) glycohydrolase [K07759; EC 3.2.1.143]
- parga (138617588): poly(ADP-ribose) glycohydrolase [K07759; EC 3.2.1.143]
- pargl (138622400): poly(ADP-ribose) glycohydrolase [K07759; EC 3.2.1.143]
- pnkp (138619115): bifunctional polynucleotide phosphatase/kinase [K08073; EC 3.1.3.32, 2.7.1.78]
- neil1 (138626744): endonuclease VIII-like 1 [K10567; EC 3.2.2.-, 4.2.99.18]
- neil3 (138622737): endonuclease VIII-like 3 [K10569; EC 3.2.2.-, 4.2.99.18]
- lig1 (138626891): (RefSeq) DNA ligase 1 isoform X1 [K10747; EC 6.5.1.1, 6.5.1.6, 6.5.1.7]
- rfc1 (138620345): (RefSeq) LOW QUALITY PROTEIN: replication factor C subunit 1 [K10754]
- rfc4 (138636767): (RefSeq) replication factor C subunit 4 [K10755]
- rfc5 (138631410): (RefSeq) replication factor C subunit 5 [K10756]
- rfc3 (138633824): (RefSeq) replication factor C subunit 3 [K10756]
- apex1 (138621836): AP endonuclease 1 [K10771; EC 3.1.11.2]
- 138634950: AP endonuclease 1 [K10771; EC 3.1.11.2]
- nthl1 (138633965): endonuclease III [K10773; EC 3.2.2.-, 4.2.99.18]
- lig3 (138636124): DNA ligase 3 [K10776; EC 6.5.1.1]
- parp3 (138614429): protein mono-ADP-ribosyltransferase 3/4 [K10798; EC 2.4.2.-]
- parp4 (138636704): protein mono-ADP-ribosyltransferase 3/4 [K10798; EC 2.4.2.-]
- smug1 (138626963): single-strand selective monofunctional uracil DNA glycosylase [K10800; EC 3.2.2.-]
- mbd4 (138636026): methyl-CpG-binding domain protein 4 [K10801; EC 3.2.2.-]
- hmgb1b (138625953): high mobility group protein B1 [K10802]
- hmgb1a (138633767): high mobility group protein B1 [K10802]
- xrcc1 (138623951): DNA-repair protein XRCC1 [K10803]
- tdp1 (138616184): tyrosyl-DNA phosphodiesterase 1 [K10862; EC 3.1.4.-]
- aptx (138630009): aprataxin [K10863; EC 3.6.1.70, 3.6.1.71, 3.6.1.72]
- adprs (138636079): poly(ADP-ribose) glycohydrolase ARH3 [K11687; EC 3.2.1.143]
- tdg.2 (138619151): thymine-DNA glycosylase [K20813; EC 3.2.2.29]
- tdg.1 (138619154): thymine-DNA glycosylase [K20813; EC 3.2.2.29]
- parp1 (138619818): (RefSeq) poly [ADP-ribose] polymerase 1 [K24070; EC 2.4.2.30]
- parp2 (138633223): (RefSeq) poly [ADP-ribose] polymerase 2 [K28005; EC 2.4.2.30]
